A KEGG organism pathway
Organism: Pandoraea fibrosis (Prokaryotes > Bacteria > Betaproteobacteria > Pandoraea)
Projected from a reference pathway through KEGG orthologs, so not all of it need apply to this organism.

Reactions:
  UDP-glucose <=> UDP-glucuronate. UDP-glucose + H2O + 2 NAD+ <=> UDP-glucuronate + 2 NADH + 2 H+ (R00286, EC 1.1.1.22). Catalysed by UDPglucose 6-dehydrogenase: PI93_021910.
  D-Glucose 1-phosphate => UDP-glucose. UTP + D-Glucose 1-phosphate <=> Diphosphate + UDP-glucose (R00289, EC 2.7.7.9). Catalysed by UTP--glucose-1-phosphate uridylyltransferase: galU (PI93_012000).
  2,5-Dioxopentanoate => 2-Oxoglutarate. 2,5-Dioxopentanoate + NADP+ + H2O <=> 2-Oxoglutarate + NADPH + H+ (R00264, EC 1.2.1.26). Catalysed by 2,5-dioxopentanoate dehydrogenase: PI93_008060.
  2,5-Dioxopentanoate => 2-Oxoglutarate. 2,5-Dioxopentanoate + NAD+ + H2O <=> 2-Oxoglutarate + NADH + H+ (R11768, EC 1.2.1.-). Catalysed by alpha-ketoglutaric semialdehyde dehydrogenase: PI93_020510.
  D-Ribulose 5-phosphate <=> D-Xylulose 5-phosphate (R01529, EC 5.1.3.1). Catalysed by ribulose-phosphate 3-epimerase: PI93_006120.

The pathway described above: Pentose and glucuronate interconversions - Pandoraea fibrosis
KEGG pathway pfib00040
Class: Metabolism > Carbohydrate metabolism
